One subsystem of EMBL GEMs Desulfotomaculum putei DSM 12395, a genome-scale metabolic model of Desulfotomaculum putei DSM 12395: 3 reactions and 1 gene.
The model file names no subsystems; reactions are grouped by the subsystem or pathway that their identifiers have in BiGG, VMH, KEGG or MetaCyc, so a group may be only a fragment of its pathway.

1. 5 carboxymethyl 2 hydroxymuconate delta isomerase, EC 5.3.3.10
   5-Carboxymethyl-2-hydroxymuconate => 5-Carboxy-2-oxohept-3-enedioate  (cytosol)

2. 5 carboxy 2 oxohept 3 enedioate decarboxylation
   H+ + 5-Carboxy-2-oxohept-3-enedioate => CO2 + 2-Hydroxyhepta-2-4-dienedioate  (cytosol)

3. 2-oxo-hept-3-ene-1,7-dioate hydratase, EC 4.2.1.-
   H2O + 2-Oxohept-3-ene-1,7-dioate => 2,4-Dihydroxyhept-2-enedioate  (cytosol)
   Genes: WP_073239471.1

Subsystem: Tyrosine metabolism